One subsystem of Corynebacterium-Pseudopelargi (paromita98/RECONSTRUCTION-OF-GENOME-SCALE-METABOLIC-MODEL), a genome-scale metabolic model of Corynebacterium pseudopelargi: 3 reactions and 1 gene.

- 2-Oxoglutarate + L-Leucine <=> L-Glutamate + 4MOP in the cytosol. L-Leucine:2-oxoglutarate aminotransferase (EC 2.6.1.42), encoded by NZ_CP033898_1_774040_775125.
- 2-Oxoglutarate + L-Valine <=> L-Glutamate + 3-Methyl-2-oxobutanoate in the cytosol. L-Valine:2-oxoglutarate aminotransferase (EC 2.6.1.42), encoded by NZ_CP033898_1_774040_775125.
- 2-Oxoglutarate + L-Isoleucine <=> L-Glutamate + 3MOP in the cytosol. L-Isoleucine:2-oxoglutarate aminotransferase (EC 2.6.1.42), encoded by NZ_CP033898_1_774040_775125.

Subsystem: PWY-8184